# Inositol phosphate metabolism - Geobacillus thermodenitrificans
KEGG pathway gtn00562
Organism: Geobacillus thermodenitrificans (Prokaryotes > Bacteria > Bacilli > Geobacillus)
The steps and any description are KEGG's general ones. This genome's genes are matched to them by orthology.
Class: Metabolism > Carbohydrate metabolism

[Reactions]
* 1D-myo-Inositol 3-phosphate => myo-Inositol. 1D-myo-Inositol 3-phosphate + H2O <=> myo-Inositol + Orthophosphate (R01187, EC 3.1.3.25). Catalysed by myo-inositol-1(or 4)-monophosphatase: GTNG_0933.
* Inositol 1-phosphate => myo-Inositol. Inositol 1-phosphate + H2O <=> myo-Inositol + Orthophosphate (R01185, EC 3.1.3.25). Catalysed by myo-inositol-1(or 4)-monophosphatase: GTNG_0933.
* myo-Inositol <=> 2,4,6/3,5-Pentahydroxycyclohexanone. myo-Inositol + NAD+ <=> 2,4,6/3,5-Pentahydroxycyclohexanone + NADH + H+ (R01183, EC 1.1.1.18). Catalysed by myo-inositol 2-dehydrogenase / D-chiro-inositol 1-dehydrogenase: GTNG_1817, GTNG_1811.
* 2,4,6/3,5-Pentahydroxycyclohexanone <=> 3D-3,5/4-Trihydroxycyclohexane-1,2-dione. 2,4,6/3,5-Pentahydroxycyclohexanone <=> 3D-3,5/4-Trihydroxycyclohexane-1,2-dione + H2O (R02782, EC 4.2.1.44). Catalysed by inosose dehydratase: iolE (GTNG_1809).
* 3D-3,5/4-Trihydroxycyclohexane-1,2-dione => 5-Deoxy-D-glucuronate. 3D-3,5/4-Trihydroxycyclohexane-1,2-dione + H2O <=> 5-Deoxy-D-glucuronate (R08603, EC 3.7.1.22). Catalysed by 3D-(3,5/4)-trihydroxycyclohexane-1,2-dione acylhydrolase (decyclizing): iolD (GTNG_1810).
* 5-Deoxy-D-glucuronate <=> 2-Deoxy-5-keto-D-gluconic acid (R08503, EC 5.3.1.30). Catalysed by 5-deoxy-glucuronate isomerase: iolB (GTNG_1808).
* 2-Deoxy-5-keto-D-gluconic acid => 2-Deoxy-5-keto-D-gluconic acid 6-phosphate. 2-Deoxy-5-keto-D-gluconic acid + ATP <=> 2-Deoxy-5-keto-D-gluconic acid 6-phosphate + ADP (R05661, EC 2.7.1.92). Catalysed by 5-dehydro-2-deoxygluconokinase: GTNG_1807.
* 3-Oxopropanoate => Acetyl-CoA. 3-Oxopropanoate + CoA + NAD+ <=> Acetyl-CoA + CO2 + NADH + H+ (R00705, EC 1.2.1.18, 1.2.1.27). Catalysed by malonate-semialdehyde dehydrogenase (acetylating) / methylmalonate-semialdehyde dehydrogenase: GTNG_1806, GTNG_1849.
* 3-Oxopropanoate => Acetyl-CoA. 3-Oxopropanoate + CoA + NADP+ <=> Acetyl-CoA + CO2 + NADPH + H+ (R00706, EC 1.2.1.18). Catalysed by malonate-semialdehyde dehydrogenase (acetylating) / methylmalonate-semialdehyde dehydrogenase: GTNG_1806, GTNG_1849.
* Glycerone phosphate => D-Glyceraldehyde 3-phosphate. D-Glyceraldehyde 3-phosphate <=> Glycerone phosphate (R01015, EC 5.3.1.1). Catalysed by triosephosphate isomerase (TIM): tpiA (GTNG_3005).
* myo-Inositol 4-phosphate => myo-Inositol. myo-Inositol 4-phosphate + H2O <=> myo-Inositol + Orthophosphate (R01186, EC 3.1.3.25). Catalysed by myo-inositol-1(or 4)-monophosphatase: GTNG_0933.
* 1D-chiro-Inositol <=> 1-Keto-D-chiro-inositol. 1D-chiro-Inositol + NAD+ <=> 1-Keto-D-chiro-inositol + NADH + H+ (R09951, EC 1.1.1.369). Catalysed by myo-inositol 2-dehydrogenase / D-chiro-inositol 1-dehydrogenase: GTNG_1817, GTNG_1811.
* scyllo-Inositol <=> 2,4,6/3,5-Pentahydroxycyclohexanone. scyllo-Inositol + NADP+ <=> 2,4,6/3,5-Pentahydroxycyclohexanone + NADPH + H+ (R09954, EC 1.1.1.-). Catalysed by scyllo-inositol 2-dehydrogenase (NADP+): GTNG_3141.
